Corynebacterium diphtheriae bv. gravis 14225/20

Carbohydrate-active enzymes of this genome, by CAZy family (locus or protein name [GenBank protein]).
Taxonomy ID: 1720349
Lineage: cellular organisms; Bacteria; Bacillati; Actinomycetota; Actinomycetes; Mycobacteriales; Corynebacteriaceae; Corynebacterium; Corynebacterium diphtheriae
Glycoside Hydrolases (GH) in 21 proteins; GlycosylTransferases (GT) in 25 proteins; Carbohydrate Esterases (CE) in 6 proteins; Carbohydrate-Binding Modules (CBM) in 3 proteins

GH3
  NY042_10410 [UWF06925.1]
GH13
  NY042_00115 (fragment) [UWF07135.1]
  NY042_02310 [UWF07519.1]
  NY042_00110 (fragment) [UWF07134.1]
  NY042_04895 [UWF07993.1]
  NY042_02305 [UWF07518.1]
GH13+CBM48+GH13
  NY042_01440 [UWF07365.1]
GH25
  NY042_11080 [UWF07046.1]
GH32
  NY042_04510 [UWF07920.1]
GH33
  NY042_02360 [UWF07528.1]
  NY042_01330 [UWF07348.1]
GH76
  NY042_10025 [UWF08272.1]
GH77
  NY042_08190 (MalQ) [UWF06531.1]
GH183
  NY042_09690 [UWF08269.1]
GHnc
  NY042_03490 [UWF07728.1]
  NY042_04145 [UWF07849.1]
  NY042_03950 [UWF07814.1]
  NY042_10065 [UWF06862.1]
  NY042_03580 [UWF07745.1]
GT2
  NY042_10535 [UWF06948.1]
  NY042_03045 [UWF07652.1]
  NY042_00740 [UWF07244.1]
  NY042_05720 [UWF08137.1]
GT4
  NY042_01580 (MshA) [UWF08181.1]
  NY042_10440 [UWF06930.1]
  NY042_01770 [UWF07425.1]
  NY042_04520 (GlgA) [UWF07922.1]
  NY042_06475 [UWF08250.1]
  NY042_07645 [UWF06433.1]
GT20
  NY042_09420 [UWF06745.1]
GT28
  NY042_07535 (MurG) [UWF06411.1]
GT35
  NY042_07310 [UWF06368.1]
GT39
  NY042_03920 [UWF07808.1]
GT51
  NY042_11020 [UWF07034.1]
  NY042_01165 [UWF07317.1]
GT53
  NY042_00695 [UWF07236.1]
GT81
  NY042_04490 [UWF07916.1]
GT85
  NY042_00700 [UWF08172.1]
GT87
  NY042_09775 [UWF06810.1]
  NY042_10850 [UWF08279.1]
GT89
  NY042_10520 [UWF06945.1]
GT119
  NY042_07540 (FtsW) [UWF06412.1]
  NY042_00240 [UWF07154.1]
GTnc
  NY042_01045 [UWF07295.1]
CE1
  NY042_10510 [UWF06943.1]
  NY042_10515 [UWF06944.1]
CE4
  NY042_00820 [UWF07255.1]
CE9
  NY042_02245 [UWF07506.1]
CE14
  NY042_04420 (MshB) [UWF07903.1]
  NY042_04200 (McA) [UWF07859.1]
CBM48+GH13
  NY042_07405 (GlgX) [UWF06387.1]
  NY042_04890 (GlgB) [UWF07992.1]